MapMan bin: Chromatin organisation > post-translational histone modification > histone deacetylation > HD1 histone deacetylase family > class-I histone deacetylase activities > SNL-HDA19 histone deacetylase complex > key scaffold component SNL
Species: Oryza sativa ssp. japonica
Database: MapMan bin assignment (PLAZA 5.0)
Identifier: 12.3.2.1.1.2.2
Parent bin: Chromatin organisation > post-translational histone modification > histone deacetylation > HD1 histone deacetylase family > class-I histone deacetylase activities > SNL-HDA19 histone deacetylase complex

Genes assigned to this bin (1):
- LOC4326133 (paired amphipathic helix protein Sin3-like 3)
